MapMan bin: Protein translocation > nucleus > nucleocytoplasmic transport > nuclear transport receptor activities > transport karyopherin (PLANTKAP)
Species: Spirodela polyrhiza
Database: MapMan bin assignment (MapMan store resource 545)
Identifier: 23.5.2.1.15
Parent bin: Protein translocation > nucleus > nucleocytoplasmic transport > nuclear transport receptor activities

Genes assigned to this bin (1):
- spipo3g0073800
